Redox homeostasis > ascorbate-based redox regulation
Punica granatum, MapMan bin assignment (PLAZA 5.0)

Identifier: 10.5
Parent bin: Redox homeostasis
Child terms with annotated genes: Redox homeostasis > ascorbate-based redox regulation > ascorbate peroxidase (APX) (8); Redox homeostasis > ascorbate-based redox regulation > monodehydroascorbate reductase (MDAR) (3); Redox homeostasis > ascorbate-based redox regulation > dehydroascorbate reductase (DHAR) (2); Redox homeostasis > ascorbate-based redox regulation > glutathione reductase (GR) (2); Redox homeostasis > ascorbate-based redox regulation > cyt-b561 electron shuttle hemoprotein (CYBASC) (6); Redox homeostasis > ascorbate-based redox regulation > ascorbate metabolism (19)

Redox homeostasis > ascorbate-based redox regulation > ascorbate peroxidase (APX) (8):
PGR142G3454, PGR004G2804, PGR119G0986, PGR102G2521, PGR102G0301, PGR031G0023, PGR042G2954, PGR044G1179

Redox homeostasis > ascorbate-based redox regulation > monodehydroascorbate reductase (MDAR) (3):
- PGR142G4101
- PGR042G0751
- PGR083G0697

Redox homeostasis > ascorbate-based redox regulation > dehydroascorbate reductase (DHAR) (2):
- PGR142G2200
- PGR042G2730

Redox homeostasis > ascorbate-based redox regulation > glutathione reductase (GR) (2):
- PGR044G1632
- PGR142G0043

Redox homeostasis > ascorbate-based redox regulation > cyt-b561 electron shuttle hemoprotein (CYBASC) (6):
PGR004G1914, PGR042G0129, PGR042G2450, PGR119G2464, PGR142G2783, PGR142G4448

Redox homeostasis > ascorbate-based redox regulation > ascorbate metabolism (19):
PGR004G0095, PGR004G0626, PGR004G0788, PGR004G1825, PGR031G0402, PGR031G1969, PGR031G2662, PGR042G0433, PGR042G0708, PGR042G1497, PGR042G3907, PGR044G0179, PGR044G1300, PGR083G0627, PGR093G0006, PGR119G1710, PGR142G0145, PGR142G2988, PGR142G3919
